Coenzyme A biosynthesis in Labedella populi

Class: Cofactor biosynthesis. Proteins placed by automatic annotation (unreviewed entries).

Sub-pathway: CoA from (R)-pantothenate
Step 1 of 5: pantothenate kinase (EC 2.7.1.33). Genes: coaA (ELQ92_06295, A0A3S5CM01)
  (R)-pantothenate + ATP = (R)-4'-phosphopantothenate + ADP + H(+) [RHEA:16373]
Step 3 of 5: phosphopantothenoylcysteine decarboxylase (EC 4.1.1.36); phosphopantothenate--cysteine ligase (CTP) (EC 6.3.2.5). Genes: coaBC (ELQ92_13835, A0A3S3ZNM1)
  N-[(R)-4-phosphopantothenoyl]-L-cysteine + H(+) = (R)-4'-phosphopantetheine + CO2 [RHEA:16793]
  (R)-4'-phosphopantothenate + L-cysteine + CTP = N-[(R)-4-phosphopantothenoyl]-L-cysteine + CMP + diphosphate + H(+) [RHEA:19397]
Step 4 of 5: pantetheine-phosphate adenylyltransferase (EC 2.7.7.3). Genes: coaD (ELQ92_08805, A0A3S4B205)
  (R)-4'-phosphopantetheine + ATP + H(+) = 3'-dephospho-CoA + diphosphate [RHEA:19801]
Step 5 of 5: dephospho-CoA kinase (EC 2.7.1.24). Genes: coaE (ELQ92_10195, A0A3S4C2C9)
  3'-dephospho-CoA + ATP = ADP + CoA + H(+) [RHEA:18245]
